IMP biosynthesis via salvage pathway in Mycena sanguinolenta

Class: Purine metabolism. Proteins placed by automatic annotation (unreviewed entries).

Other members. Genes: MSAN_01775500 (A0A8H7CU89)
